One subsystem of EMBL GEMs Spiroplasma sabaudiense Ar 1343, a genome-scale metabolic model of Spiroplasma sabaudiense Ar 1343: 36 reactions and 20 genes.
The model file names no subsystems; reactions are grouped by the subsystem or pathway that their identifiers have in BiGG, VMH, KEGG or MetaCyc, so a group may be only a fragment of its pathway.

reaction | equation | compartment | EC | gene rule | PMID
Arbutin 6-phosphate glucohydrolase | Arbutin 6-phosphate + H2O → D-Glucose 6-phosphate + Hydroquinone | cytosol | 3.2.1.86 | WP_025250977.1 | -
Phosphoglucomutase | D-Glucose 1-phosphate ⇌ D-Glucose 6-phosphate | cytosol | 5.4.2.5 | WP_025250677.1 | -
N-acetylmuramate 6-phosphate hydrolase | N-acetylmuramate 6-phosphate + H2O → N-Acetyl-D-glucosamine 6-phosphate + D-Lactate | cytosol | 4.2.1.126 | WP_025251418.1 | -
N-acetylglucosamine-6-phosphate deacetylase | N-Acetyl-D-glucosamine 6-phosphate + H2O → Acetate + D-Glucosamine 6-phosphate | cytosol | 3.5.1.25 | WP_025251074.1 | -
Glucosamine-6-phosphate deaminase | D-Glucosamine 6-phosphate + H2O → D-Fructose 6-phosphate + Ammonium | cytosol | 3.5.99.6 | WP_038673684.1 or WP_051464684.1 | -
Mannitol-1-phosphate 5-dehydrogenase | D-Mannitol 1-phosphate + NAD+ ⇌ D-Fructose 6-phosphate + H+ + NADH | cytosol | 1.1.1.17 | WP_084655779.1 | -
Mannose-6-phosphate isomerase | D-Mannose 6-phosphate ⇌ D-Fructose 6-phosphate | cytosol | 5.3.1.8 | WP_025250640.1 | -
Alcohol dehydrogenase (glycerol) | D-Glyceraldehyde + H+ + NADH ⇌ Glycerol + NAD+ | cytosol | 1.1.1.72 | - | -
Aldehyde dehydrogenase (butanal, NAD) | Butanal + H2O + NAD+ → Butyrate (n-C4:0) + 2 H+ + NADH | cytosol | - | WP_025251161.1 | -
Butyraldehyde:ferredoxin oxidoreductase | Butanal + H2O + Ferredoxin (oxidized form 4:2) ⇌ Butyrate (n-C4:0) + 3 H+ + Ferredoxin (reduced form 4:2) | cytosol | - | - | -
3-methyl-2-oxobutanoate dehydrogenase (ferredoxin) | 3-Methyl-2-oxobutanoate + CoA + Ferredoxin (oxidized form 4:2) ⇌ CO2 + H+ + Isobutyryl-CoA + Ferredoxin (reduced form 4:2) | cytosol | - | - | -
Arginine deiminase | L-Arginine + H2O → L-Citrulline + Ammonium | cytosol | 3.5.3.6 | WP_025251064.1 | -
6-phospho-beta-glucosidase | H2O + 6pgg c → D-Glucose 6-phosphate + D-Glucose | cytosol | - | WP_025250977.1 | -
Xylose isomerase | D-Glucose ⇌ D-Fructose | cytosol | 5.3.1.5 | - | -
Deoxyribokinase | ATP + Deoxyribose → 2-Deoxy-D-ribose 5-phosphate + ADP + H+ | cytosol | 2.7.1.15 | - | -
Deoxyribose-phosphate aldolase | 2-Deoxy-D-ribose 5-phosphate → Acetaldehyde + Glyceraldehyde 3-phosphate | cytosol | 4.1.2.4 | WP_084655753.1 | -
Aldehyde dehydrogenase (acetaldehyde, NAD) | Acetaldehyde + H2O + NAD+ → Acetate + 2 H+ + NADH | cytosol | 1.2.1.5 | WP_025251161.1 | -
Tagatose-bisphosphate aldolase | D-Tagatose 1,6-biphosphate ⇌ Dihydroxyacetone phosphate + Glyceraldehyde 3-phosphate | cytosol | 4.1.2.40 | - | -
Glycerol-3-phosphate dehydrogenase (NADP) | Glycerol 3-phosphate + NADP+ ⇌ Dihydroxyacetone phosphate + H+ + NADPH | cytosol | 1.1.1.94 | WP_025250802.1 | -
Beta-fructofuranosidase | H2O + Sucrose 6-phosphate → D-Fructose + D-Glucose 6-phosphate | cytosol | 3.2.1.26 | - | -
Fructose-1-phosphate kinase | ATP + D-Fructose 1-phosphate → ADP + D-Fructose 1,6-bisphosphate + H+ | cytosol | 2.7.1.56 | WP_025251215.1 | -
Glycerol-3-phosphatase | Glycerol 3-phosphate + H2O → Glycerol + Phosphate | cytosol | 3.1.3.21 | WP_025250748.1 or WP_025250890.1 | -
Hydroxypyruvate isomerase | Hydroxypyruvate ⇌ 2-Hydroxy-3-oxopropanoate | cytosol | 5.3.1.22 | - | -
Tartronate semialdehyde reductase | 2-Hydroxy-3-oxopropanoate + H+ + NADH ⇌ (R)-Glycerate + NAD+ | cytosol | 1.1.1.60 | - | -
Hydroxypyruvate reductase (NADH) | H+ + Hydroxypyruvate + NADH → (R)-Glycerate + NAD+ | cytosol | 1.1.1.81 | WP_025251070.1 | -
Lactaldehyde dehydrogenase | H2O + L-Lactaldehyde + NAD+ → 2 H+ + L-Lactate + NADH | cytosol | 1.2.1.22 | WP_025251161.1 | -
Methylmalonyl-CoA mutase | Succinyl-CoA → (S)-Methylmalonyl-CoA | cytosol | - | - | -
Phosphofructokinase | ATP + D-Tagatose 6-phosphate → ADP + H+ + D-Tagatose 1,6-biphosphate | cytosol | 2.7.1.56 | WP_025250699.1 | -
Phosphomannomutase | D-Mannose 1-phosphate ⇌ D-Mannose 6-phosphate | cytosol | 5.4.2.8 | WP_025250821.1 | -
Mannose 6-phosphate phosphatase | H2O + D-Mannose 6-phosphate → D-Mannose + Phosphate | cytosol | - | WP_025250748.1 or WP_025250890.1 | -
Hexokinase (D-mannose:ATP) | ATP + D-Mannose → ADP + H+ + D-Mannose 6-phosphate | cytosol | 2.7.1.7 | - | -
Ribokinase | ATP + D-Ribose → ADP + H+ + Alpha-D-Ribose 5-phosphate | cytosol | 2.7.1.15 | - | -
Trehalose-6-phosphate hydrolase | H2O + Alpha,alpha'-Trehalose 6-phosphate → D-Glucose 6-phosphate + D-Glucose | cytosol | 3.2.1.93 | - | -
Acetate-CoA ligase (ADP-forming) | ATP + CoA + Propionate (n-C3:0) → ADP + Phosphate + Propanoyl-CoA | cytosol | 6.2.1.13 | - | -
Phosphate acetyltransferase | Phosphate + Propanoyl-CoA → CoA + Propanoyl phosphate | cytosol | 2.3.1.8 | WP_025251252.1 | -
Propionate kinase | ADP + Propanoyl phosphate ⇌ ATP + Propionate (n-C3:0) | cytosol | 2.7.2.15 | WP_025251251.1 | -

Subsystem: Alternate Carbon Metabolism